# Protein homeostasis > ubiquitin-proteasome system > membrane-associated protein degradation > ER-associated protein degradation (ERAD) > delivery to proteasome > ubiquitin-proteasome shuttle factor (DDI1)

Organism: Marchantia polymorpha
Source: MapMan bin assignment (MapMan store resource 538)

Genes assigned to this bin (1):
- mapoly0030s0110

Identifier: 19.2.4.2.4.2
Parent bin: Protein homeostasis > ubiquitin-proteasome system > membrane-associated protein degradation > ER-associated protein degradation (ERAD) > delivery to proteasome
